L-histidine degradation into L-glutamate in Corynebacterium imitans

Class: Amino-acid degradation. Proteins placed by automatic annotation (unreviewed entries).

Sub-pathway: N-formimidoyl-L-glutamate from L-histidine
Step 1 of 3: histidine ammonia-lyase (EC 4.3.1.3). Genes: CIMIT_09865 (A0A076NPN8)
  L-histidine = trans-urocanate + NH4(+) [RHEA:21232]
Step 2 of 3: urocanate hydratase (EC 4.2.1.49). Genes: hutU (CIMIT_09845, A0A076NLB8)
  4-imidazolone-5-propanoate = trans-urocanate + H2O [RHEA:13101]
Step 3 of 3: imidazolonepropionase (EC 3.5.2.7). Genes: hutI (CIMIT_09840, A0A076NTE7)
  4-imidazolone-5-propanoate + H2O = N-formimidoyl-L-glutamate [RHEA:23660]

Sub-pathway: L-glutamate from N-formimidoyl-L-glutamate (hydrolase route)
Step 1 of 1: formimidoylglutamase (EC 3.5.3.8). Genes: hutG (CIMIT_09875, A0A076NTF2)
  N-formimidoyl-L-glutamate + H2O = formamide + L-glutamate [RHEA:22492]
